# One carbon pool by folate - Phytohabitans flavus
KEGG pathway pfla00670
Organism: Phytohabitans flavus (Prokaryotes > Bacteria > Actinomycetota > Phytohabitans)
Projected from a reference pathway through KEGG orthologs, so not all of it need apply to this organism.
Class: Metabolism > Metabolism of cofactors and vitamins

C1-unit interconversion, prokaryotes (module M00140, partly present)
1) Tetrahydrofolate <=> 5,10-Methylenetetrahydrofolate. 5,10-Methylenetetrahydrofolate + Glycine + H2O <=> Tetrahydrofolate + L-Serine (R00945, EC 2.1.2.1). Catalysed by glycine hydroxymethyltransferase: Pflav_059000, glyA (Pflav_085000).
2) 5,10-Methylenetetrahydrofolate <=> 5,10-Methenyltetrahydrofolate. 5,10-Methylenetetrahydrofolate + NADP+ <=> 5,10-Methenyltetrahydrofolate + NADPH (R01220, EC 1.5.1.5). Catalysed by methylenetetrahydrofolate dehydrogenase (NADP+) / methenyltetrahydrofolate cyclohydrolase: Pflav_053320, folD_1 (Pflav_021150), folD_2 (Pflav_079120).
3) 5,10-Methenyltetrahydrofolate <=> 10-Formyltetrahydrofolate. 5,10-Methenyltetrahydrofolate + H2O <=> 10-Formyltetrahydrofolate + H+ (R01655, EC 3.5.4.9). Catalysed by methylenetetrahydrofolate dehydrogenase (NADP+) / methenyltetrahydrofolate cyclohydrolase: Pflav_053320, folD_1, folD_2.
4) 10-Formyltetrahydrofolate <=> Tetrahydrofolate. Reaction R00943. No gene is listed for this step.

Further reactions
* 5-Methyltetrahydrofolate <=> Tetrahydrofolate. 5-Methyltetrahydrofolate + L-Homocysteine <=> Tetrahydrofolate + L-Methionine (R00946, EC 2.1.1.13). Catalysed by 5-methyltetrahydrofolate--homocysteine methyltransferase: Pflav_019300, Pflav_019310; methionine synthase / methylenetetrahydrofolate reductase (NADH): metF-2 (Pflav_021240).
* Tetrahydrofolate <=> 5,10-Methylenetetrahydrofolate. [Protein]-S8-aminomethyldihydrolipoyllysine + Tetrahydrofolate <=> Dihydrolipoylprotein + 5,10-Methylenetetrahydrofolate + Ammonia (R04125, EC 2.1.2.10). Catalysed by glycine cleavage system T protein (aminomethyltransferase): gcvT (Pflav_053730).
* 5,10-Methylenetetrahydrofolate <=> Tetrahydrofolate. 5,10-Methylenetetrahydrofolate + dUMP + NADPH + H+ <=> Tetrahydrofolate + dTMP + NADP+ (R06613, EC 2.1.1.148). Catalysed by thymidylate synthase (FAD): thyX (Pflav_087440).
* 5,10-Methylenetetrahydrofolate => 5-Methyltetrahydrofolate. 5-Methyltetrahydrofolate + NAD+ <=> 5,10-Methylenetetrahydrofolate + NADH + H+ (R07168, EC 1.5.1.54). Catalysed by methylenetetrahydrofolate reductase (NADH): Pflav_030520, Pflav_090290; methionine synthase / methylenetetrahydrofolate reductase (NADH): metF-2.
* 5,10-Methenyltetrahydrofolate => Folinic acid. Folinic acid <=> 5,10-Methenyltetrahydrofolate + H2O (R02300, EC 2.1.2.10). Catalysed by glycine cleavage system T protein (aminomethyltransferase): gcvT.
* Folinic acid => 5,10-Methenyltetrahydrofolate. ATP + Folinic acid + H+ <=> ADP + Orthophosphate + 5,10-Methenyltetrahydrofolate (R02301, EC 6.3.3.2). Catalysed by 5-formyltetrahydrofolate cyclo-ligase: Pflav_064770.
* 5,10-Methenyltetrahydrofolate => Tetrahydrofolate. 5'-Phosphoribosylglycinamide + 5,10-Methenyltetrahydrofolate + H2O <=> 5'-Phosphoribosyl-N-formylglycinamide + Tetrahydrofolate (R04326, EC 2.1.2.2). Catalysed by phosphoribosylglycinamide formyltransferase 1: purN (Pflav_079090).
* 10-Formyltetrahydrofolate => Tetrahydrofolate. 10-Formyltetrahydrofolate + H2O <=> Formate + Tetrahydrofolate (R00944, EC 3.5.1.10). Catalysed by formyltetrahydrofolate deformylase: purU (Pflav_030560).
* 10-Formyltetrahydrofolate => Tetrahydrofolate. L-Methionyl-tRNA + 10-Formyltetrahydrofolate <=> Tetrahydrofolate + N-Formylmethionyl-tRNA (R03940, EC 2.1.2.9). Catalysed by methionyl-tRNA formyltransferase: Pflav_000760, fmt (Pflav_007020), Pflav_036510.
* 10-Formyltetrahydrofolate <=> Tetrahydrofolate. 10-Formyltetrahydrofolate + 5'-Phosphoribosylglycinamide <=> Tetrahydrofolate + 5'-Phosphoribosyl-N-formylglycinamide (R04325, EC 2.1.2.2). Catalysed by phosphoribosylglycinamide formyltransferase 1: purN.
* 10-Formyltetrahydrofolate <=> Tetrahydrofolate. 10-Formyltetrahydrofolate + 1-(5'-Phosphoribosyl)-5-amino-4-imidazolecarboxamide <=> Tetrahydrofolate + 1-(5'-Phosphoribosyl)-5-formamido-4-imidazolecarboxamide (R04560, EC 2.1.2.3). Catalysed by phosphoribosylaminoimidazolecarboxamide formyltransferase / IMP cyclohydrolase: purH (Pflav_079100).

Modules complete in this genome
* Methionine degradation (M00035)
* Cysteine biosynthesis, homocysteine + serine => cysteine (M00338)
* Glycine cleavage system (M00621)
